IMP biosynthesis via salvage pathway in Cognatiyoonia sediminum

Class: Purine metabolism. Proteins placed by automatic annotation (unreviewed entries).

Sub-pathway: IMP from hypoxanthine
Step 1 of 1: hypoxanthine phosphoribosyltransferase (EC 2.4.2.8). Genes: SAMN05444003_0603 (A0A1M5M1V6)
  IMP + diphosphate = hypoxanthine + 5-phospho-alpha-D-ribose 1-diphosphate [RHEA:17973]
  GMP + diphosphate = guanine + 5-phospho-alpha-D-ribose 1-diphosphate [RHEA:25424]
